Organism: Dioscorea dumetorum
Source: MapMan bin assignment (PLAZA 5.0)

Genes assigned to this bin (1):
- DDU501G0024

MapMan bin: Protein modification > phosphorylation > protein serine/threonine phosphatase superfamily > PPP Fe-Zn-dependent phosphatase families > PP4-class phosphatase complex > catalytic component PP4c
Identifier: 18.4.25.1.3.1
Parent bin: Protein modification > phosphorylation > protein serine/threonine phosphatase superfamily > PPP Fe-Zn-dependent phosphatase families > PP4-class phosphatase complex
